Organism: Acer truncatum
Source: MapMan bin assignment (PLAZA 5.0)

Enzyme (2):
Atru.BG.288.p, Atru.chr7.2571

MapMan bin: RNA processing > pre-mRNA splicing > intron-lariat-RNA degrading
Identifier: 16.2.8
Parent bin: RNA processing > pre-mRNA splicing
Child terms with annotated genes: RNA processing > pre-mRNA splicing > intron-lariat-RNA degrading > intron-lariat-RNA degrading enzyme (DBR1) (2)
